Organism: Glaciecola 4H-3-7YE-5 4H-3-7YE-5, genome GCA_000212335.1 (Gammaproteobacteria); 5 of 5 orthologous groups of one pathway present.

- GcvP1, Glycine cleavage system protein P (pyridoxal-binding), N-terminal domain (COG0403; EC 1.4.4.2): Glaag_3585 (AEE24515.1, 969 aa)
- GcvP2, Glycine cleavage system protein P (pyridoxal-binding), C-terminal domain (COG1003; EC 1.4.4.2): Glaag_3585 (AEE24515.1, 969 aa)
- GcvT, Glycine cleavage system protein T (aminomethyltransferase) (COG0404; EC 2.1.2.10): Glaag_3587 (AEE24517.1, 359 aa)
- GcvH, Glycine cleavage system protein H (lipoate-binding) (COG0509): Glaag_3586 (AEE24516.1, 129 aa)
- Lpd, Dihydrolipoyl dehydrogenase (COG1249; EC 1.8.1.4): Glaag_0470 (AEE21433.1, 713 aa), Glaag_0998 (AEE21959.1, 474 aa), Glaag_4085 (AEE25009.1, 449 aa), Glaag_4409 (AEE25325.1, 557 aa)

Pathway or system: Glycine cleavage.
